Pathway: Nitrogen metabolism - Roseburia rectibacter
KEGG pathway rrk00910
Organism: Roseburia rectibacter (Prokaryotes > Bacteria > Clostridia > Roseburia)
Derived from the reference map by orthology, which does not show that the pathway is active here.
Class: Metabolism > Energy metabolism

[Reactions]
  Carbamoyl phosphate => Carbamate. ATP + Carbamate <=> ADP + Carbamoyl phosphate (R01395, EC 2.7.2.2). Catalysed by carbamate kinase: H8S51_015280.
  Ammonia => L-Glutamine. ATP + L-Glutamate + Ammonia <=> ADP + Orthophosphate + L-Glutamine (R00253, EC 6.3.1.2). Catalysed by glutamine synthetase: glnA (H8S51_012885), H8S51_016475.
  L-Glutamate <=> Ammonia. L-Glutamate + NADP+ + H2O <=> 2-Oxoglutarate + Ammonia + NADPH + H+ (R00248, EC 1.4.1.13, 1.4.1.4). Catalysed by glutamate dehydrogenase (NADP+): gdhA (H8S51_017410); glutamate synthase (NADPH) large chain: gltB (H8S51_013090); glutamate synthase (NADPH) small chain: gltA (H8S51_008215), H8S51_013085.
  L-Glutamine => L-Glutamate. 2 L-Glutamate + NADP+ <=> L-Glutamine + 2-Oxoglutarate + NADPH + H+ (R00114, EC 1.4.1.13). Catalysed by glutamate synthase (NADPH) large chain: gltB; glutamate synthase (NADPH) small chain: gltA, H8S51_013085.
  Hydroxylamine => Ammonia. Ammonia + NAD+ + H2O <=> Hydroxylamine + NADH + H+ (R00143, EC 1.7.99.1). Catalysed by hydroxylamine reductase: hcp (H8S51_013650), hcp (H8S51_015175).
  2-Nitropropane => Nitrite. Ethylnitronate + Oxygen + Reduced FMN <=> Acetaldehyde + Nitrite + FMN + H2O (R00025, EC 1.13.12.16). Catalysed by nitronate monooxygenase: H8S51_009485.
